Teichoic acid biosynthesis - Thermococcus gammatolerans
KEGG pathway tga00552
Organism: Thermococcus gammatolerans (Prokaryotes > Archaea > Methanobacteriota > Thermococcus)
Derived from the reference map by orthology, which does not show that the pathway is active here.
Class: Metabolism > Glycan biosynthesis and metabolism

Reactions
di-trans,poly-cis-Undecaprenyl diphosphate => di-trans,poly-cis-Undecaprenyl phosphate. di-trans,poly-cis-Undecaprenyl diphosphate + H2O <=> di-trans,poly-cis-Undecaprenyl phosphate + Orthophosphate (R05627, EC 3.6.1.27). Catalysed by undecaprenyl-diphosphatase: TGAM_0643.
